# Carbohydrate metabolism > starch metabolism > biosynthesis

Organism: Zoysia japonica ssp. nagirizaki
Source: MapMan bin assignment (PLAZA 5.0)

Carbohydrate metabolism > starch metabolism > biosynthesis > plastidial phosphoglucose isomerase (2):
Zjn_sc00018.1.g03140.1.sm.mkhc, Zjn_sc00039.1.g00830.1.sm.mkhc

Carbohydrate metabolism > starch metabolism > biosynthesis > plastidial phosphoglucomutase (1):
- Zjn_sc00079.1.g00410.1.sm.mkhc

Carbohydrate metabolism > starch metabolism > biosynthesis > ADP-glucose pyrophosphorylase (4):
- Zjn_sc00081.1.g00770.1.sm.mkhc
- Zjn_sc00013.1.g03580.1.sm.mk
- Zjn_sc00119.1.g00120.1.sm.mkhc
- Zjn_sc00014.1.g03290.1.am.mkhc

Carbohydrate metabolism > starch metabolism > biosynthesis > starch synthase activities (4):
- Zjn_sc00112.1.g00430.1.sm.mk
- Zjn_sc00001.1.g12360.1.sm.mkhc
- Zjn_sc00200.1.g00080.1.am.mk
- Zjn_sc00045.1.g04450.1.am.mkhc

Carbohydrate metabolism > starch metabolism > biosynthesis > starch branching enzyme (2):
Zjn_sc00084.1.g00260.1.am.mkhc, Zjn_sc00058.1.g03530.1.sm.mkhc

Identifier: 3.2.2
Parent bin: Carbohydrate metabolism > starch metabolism
Child terms with annotated genes: Carbohydrate metabolism > starch metabolism > biosynthesis > plastidial phosphoglucose isomerase (2); Carbohydrate metabolism > starch metabolism > biosynthesis > plastidial phosphoglucomutase (1); Carbohydrate metabolism > starch metabolism > biosynthesis > ADP-glucose pyrophosphorylase (4); Carbohydrate metabolism > starch metabolism > biosynthesis > starch synthase activities (4); Carbohydrate metabolism > starch metabolism > biosynthesis > starch branching enzyme (2)
